Thiamine diphosphate biosynthesis in Nitrosopumilus maritimus SCM1

Class: Cofactor biosynthesis. Proteins placed by automatic annotation (unreviewed entries).

Member: sulfide-dependent adenosine diphosphate thiazole synthase (EC 2.4.2.59). Genes: thi4 (Nmar_0678, A9A485)
  hydrogen sulfide + glycine + NAD(+) = ADP-5-ethyl-4-methylthiazole-2-carboxylate + nicotinamide + 3 H2O + H(+) [RHEA:55704]
